A KEGG organism pathway
Organism: Mustela lutreola (European mink) (Eukaryotes > Animals > Mammals > Carnivora)
Genes are placed on KEGG's reference pathway by orthology. The organism may not use every step.

## Reaction sequence 1
Step 1: [Protein]-L-serine => (Xyl)1 (Ser)1. UDP-D-xylose + [Protein]-L-serine <=> UDP + G00154 (R05925, EC 2.4.2.26). Catalysed by protein xylosyltransferase: XYLT1 (131819324), XYLT2 (131816163).
Step 2: (Xyl)1 (Ser)1 => (Gal)1 (Xyl)1 (Ser)1. UDP-D-galactose + G00154 <=> UDP + G00155 (R05926, EC 2.4.1.133). Catalysed by xylosylprotein 4-beta-galactosyltransferase: B4GALT7 (131832622).
Step 3: (Gal)1 (Xyl)1 (Ser)1 => (Gal)2 (Xyl)1 (Ser)1. UDP-D-galactose + G00155 <=> UDP + G00156 (R05927, EC 2.4.1.134). Catalysed by galactosylxylosylprotein 3-beta-galactosyltransferase: B3GALT6 (131810351).
Step 4: (Gal)2 (Xyl)1 (Ser)1 => (Gal)2 (GlcA)1 (Xyl)1 (Ser)1. UDP-D-glucuronate + G00156 <=> UDP + G00157 (R05928, EC 2.4.1.135). Catalysed by galactosylgalactosylxylosylprotein 3-beta-glucuronosyltransferase 3: B3GAT3 (131813948).

## Reaction sequence 2
Step 1: (Gal)2 (GlcA)1 (Xyl)1 (Ser)1 => (Gal)2 (GlcA)1 (GlcNAc)1 (Xyl)1 (Ser)1. UDP-N-acetyl-D-glucosamine + G00157 <=> UDP + G00162 (R05930, EC 2.4.1.223). Catalysed by alpha-1,4-N-acetylglucosaminyltransferase EXTL2: EXTL2 (131809625); alpha-1,4-N-acetylglucosaminyltransferase EXTL3: EXTL3 (131833485).
Step 2: (Gal)2 (GlcA)1 (GlcNAc)1 (Xyl)1 (Ser)1 => (Gal)2 (GlcA)2 (GlcNAc)1 (Xyl)1 (Ser)1. UDP-D-glucuronate + G00162 <=> UDP + G00163 (R05935, EC 2.4.1.225). Catalysed by glucuronyl/N-acetylglucosaminyl transferase EXT1: EXT1 (131826469); glucuronyl/N-acetylglucosaminyl transferase EXT2: EXT2 (131811678).
Step 3: (Gal)2 (GlcA)2 (GlcNAc)1 (Xyl)1 (Ser)1 => (Gal)2 (GlcA)2 (GlcNAc)2 (Xyl)1 (Ser)1. UDP-N-acetyl-D-glucosamine + G00163 <=> UDP + G00164 (R05936, EC 2.4.1.224). Catalysed by alpha-1,4-N-acetylglucosaminyltransferase EXTL1: EXTL1 (131809414); alpha-1,4-N-acetylglucosaminyltransferase EXTL3: EXTL3.

## Further reactions
* G00164 + UDP-D-glucuronate <=> G00165 + UDP (R10138, EC 2.4.1.225). Catalysed by glucuronyl/N-acetylglucosaminyl transferase EXT1: EXT1; glucuronyl/N-acetylglucosaminyl transferase EXT2: EXT2.
* G00165 + UDP-N-acetyl-D-glucosamine <=> G13062 + UDP (R10139, EC 2.4.1.224). Catalysed by glucuronyl/N-acetylglucosaminyl transferase EXT1: EXT1; glucuronyl/N-acetylglucosaminyl transferase EXT2: EXT2.

## Other genes on the map
* NDST1 (131831773): bifunctional heparan sulfate N-deacetylase/N-sulfotransferase 1 [K02576; EC 3.5.1.-, 2.8.2.8]
* NDST2 (131828815): bifunctional heparan sulfate N-deacetylase/N-sulfotransferase 2 isoform X1 [K02577; EC 3.5.1.-, 2.8.2.8]
* 131828746: bifunctional heparan sulfate N-deacetylase/N-sulfotransferase 3 isoform X1 [K02578; EC 3.5.1.-, 2.8.2.8]
* 131828777: bifunctional heparan sulfate N-deacetylase/N-sulfotransferase 4 [K02579; EC 3.5.1.-, 2.8.2.8]
* GLCE (131835990): D-glucuronyl C5-epimerase isoform X1 [K01793; EC 5.1.3.17]
* HS2ST1 (131810474): heparan sulfate 2-O-sulfotransferase 1 isoform X1 [K02513; EC 2.8.2.-]
* HS6ST1 (131826882): heparan-sulfate 6-O-sulfotransferase 1 [K02514; EC 2.8.2.-]
* HS6ST2 (131821580): heparan-sulfate 6-O-sulfotransferase 2 isoform X1 [K08102; EC 2.8.2.-]
* HS6ST3 (131813826): heparan-sulfate 6-O-sulfotransferase 3 [K08103; EC 2.8.2.-]
* HS3ST1 (131826037): heparan sulfate glucosamine 3-O-sulfotransferase 1 [K01024; EC 2.8.2.23]
* HS3ST2 (131819605): heparan sulfate glucosamine 3-O-sulfotransferase 2 [K07808; EC 2.8.2.29]
* HS3ST3B1 (131816395): heparan sulfate glucosamine 3-O-sulfotransferase 3B1 [K07809; EC 2.8.2.30]
* HS3ST3A1 (131816529): heparan sulfate glucosamine 3-O-sulfotransferase 3A1 [K07809; EC 2.8.2.30]
* HS3ST5 (131833481): heparan sulfate glucosamine 3-O-sulfotransferase 5 [K08104; EC 2.8.2.23]

## Compounds on the reference map, across all species
Acetate; 3'-Phosphoadenylyl sulfate; Adenosine 3',5'-bisphosphate; [Protein]-L-serine; (Xyl)1 (Ser)1; (Gal)1 (Xyl)1 (Ser)1; (Gal)2 (Xyl)1 (Ser)1; (Gal)2 (GlcA)1 (Xyl)1 (Ser)1; (Gal)2 (GlcA)1 (GlcNAc)1 (Xyl)1 (Ser)1; (Gal)2 (GlcA)2 (GlcNAc)1 (Xyl)1 (Ser)1; (Gal)2 (GlcA)2 (GlcNAc)2 (Xyl)1 (Ser)1

The pathway described above: Glycosaminoglycan biosynthesis - heparan sulfate / heparin - Mustela lutreola (European mink)
KEGG pathway mlk00534
Class: Metabolism > Glycan biosynthesis and metabolism

Heparan sulfate (HS) and heparin (Hep) are glycosaminoglycans with repeating disaccharide units that consist of alternating residues of alpha-D-glucosamine (GlcN) and uronic acid, the latter being either beta-D-glucuronic acid (GlcA) or alpha-L-iduronic acid (IdoA). In these sugar residues, sulfation modification may be performed at various positions. Structural studies show that Hep possesses a higher degree of sulfation than HS. The biosynthesis of HS/Hep occurs with the addition of the first GlcNAc residue by EXTL3 glycosyltransferase after completion of tetrasaccharide linkage region attached to serine residue of a core protein. The chain polymeraization is then catalyzed by EXT1 and EXT2 transferases. As the chain polymerizes, HS/Hep undergoes a series of modification reactions including N-deacetylation, N-sulfation, epimerization, and subsequently O-sulfation. As final products of biosynthesis, HS is present in the form of hepran sulfate proteoglycan (HSPG) whereas Hep exists as a sugar chain without a core protein. The proteoglycan families with HS, as well as CS (chondroitin sulfate), DS (dermatan sulfate), and KS (keratan sulfate), are composed of two main types depending on the subcellular locations: cell membrane and extracellular matrix. HS/Hep has been shown to bind to a variety of molecules, such as growth factors, chemokines, morphogens, and extracellular matrix components.

## Modules complete in this genome
* Glycosaminoglycan biosynthesis, linkage tetrasaccharide (M00057)
* Glycosaminoglycan biosynthesis, heparan sulfate backbone (M00059)

## Related pathways
* Glycosaminoglycan degradation
